Organism: Anseongella ginsenosidimutans. Proteins placed by automatic annotation (unreviewed entries).

Member: molybdopterin molybdotransferase (EC 2.10.1.1). Genes: EDD80_101367 (A0A4R3KXI4)
  adenylyl-molybdopterin + molybdate = Mo-molybdopterin + AMP + H(+) [RHEA:35047]
Member: GTP 3',8-cyclase (EC 4.1.99.22). Genes: EDD80_101361 (A0A4R3L182)
  GTP + AH2 + S-adenosyl-L-methionine = (8S)-3',8-cyclo-7,8-dihydroguanosine 5'-triphosphate + 5'-deoxyadenosine + L-methionine + A + H(+) [RHEA:49576]
Member: cyclic pyranopterin monophosphate synthase (EC 4.6.1.17). Genes: EDD80_101366 (A0A4R3KWK0)
  (8S)-3',8-cyclo-7,8-dihydroguanosine 5'-triphosphate = cyclic pyranopterin phosphate + diphosphate [RHEA:49580]

Pathway: molybdopterin biosynthesis (cofactor biosynthesis) in Anseongella ginsenosidimutans.
